D-alanine biosynthesis in Georgenia ruanii

Class: Amino-acid biosynthesis. Proteins placed by automatic annotation (unreviewed entries).

Sub-pathway: D-alanine from L-alanine
Step 1 of 1: alanine racemase (EC 5.1.1.1). Genes: alr (GB882_02210, A0A7J9US67)
  L-alanine = D-alanine [RHEA:20249]
